Organism: Lupinus albus
Source: MapMan bin assignment (PLAZA 5.0)

Genes assigned to this bin (7):
Lalb_Chr24g0396281, Lalb_Chr25g0280581, Lalb_Chr01g0013351, Lalb_Chr14g0367781, Lalb_Chr14g0372861, Lalb_Chr22g0351721, Lalb_Chr14g0367791

MapMan bin: Protein modification > phosphorylation > protein serine/threonine phosphatase superfamily > PPP Fe-Zn-dependent phosphatase families > PP2A-class  phosphatase complexes > regulatory component B
Identifier: 18.4.25.1.2.2
Parent bin: Protein modification > phosphorylation > protein serine/threonine phosphatase superfamily > PPP Fe-Zn-dependent phosphatase families > PP2A-class  phosphatase complexes
